A KEGG organism pathway
Organism: Microlunatus phosphovorus (Prokaryotes > Bacteria > Actinomycetota > Microlunatus)
The steps and any description are KEGG's general ones. This genome's genes are matched to them by orthology.

Reaction sequence 1 (genes listed for only part of it):
1. Triacylglycerol => 1,2-Diacyl-sn-glycerol. Triacylglycerol + H2O <=> 1,2-Diacyl-sn-glycerol + Fatty acid (R02250, EC 3.1.1.3). Catalysed by triacylglycerol lipase: MLP_12490.
2. 1,2-Diacyl-sn-glycerol => 1-Acylglycerol. 1,2-Diacyl-sn-glycerol + H2O <=> 1-Acylglycerol + Fatty acid (R02687, EC 3.1.1.3). Catalysed by triacylglycerol lipase: MLP_12490.
3. 1-Acylglycerol => Glycerol. Reaction R01351. No gene is listed for this step.

Further reactions:
1-Acyl-sn-glycerol 3-phosphate => Phosphatidate. Phosphatidate + CoA <=> 1-Acyl-sn-glycerol 3-phosphate + Acyl-CoA (R02241, EC 2.3.1.51). Catalysed by 1-acyl-sn-glycerol-3-phosphate acyltransferase: MLP_01190, MLP_28430, MLP_41620, MLP_41630.
1,2-Diacyl-sn-glycerol => Triacylglycerol. Triacylglycerol + CoA <=> 1,2-Diacyl-sn-glycerol + Acyl-CoA (R02251, EC 2.3.1.20). Catalysed by wax synthase / diacylglycerol O-acyltransferase: MLP_09750, MLP_32390.
sn-Glycerol 3-phosphate => Glycerol. sn-Glycerol 3-phosphate + H2O <=> Glycerol + Orthophosphate (R00841, EC 3.1.3.21). Catalysed by glycerol-1-phosphatase: MLP_17370.
Glycerol => sn-Glycerol 3-phosphate. ATP + Glycerol <=> ADP + sn-Glycerol 3-phosphate (R00847, EC 2.7.1.30). Catalysed by glycerol kinase: glpK (MLP_22210), glpK (MLP_40990).
1,2-Diacyl-sn-glycerol => Phosphatidate. ATP + 1,2-Diacyl-sn-glycerol <=> ADP + Phosphatidate (R02240, EC 2.7.1.107). Catalysed by diacylglycerol kinase (ATP): MLP_17640.
1,2-Diacyl-sn-glycerol => 3-D-Glucosyl-1,2-diacylglycerol. UDP-glucose + 1,2-Diacyl-sn-glycerol <=> UDP + 3-D-Glucosyl-1,2-diacylglycerol (R02689, EC 2.4.1.315). Catalysed by processive 1,2-diacylglycerol beta-glucosyltransferase: MLP_49230.
3-D-Glucosyl-1,2-diacylglycerol => Diglucosyldiacylglycerol. 3-D-Glucosyl-1,2-diacylglycerol + UDP-glucose <=> Diglucosyldiacylglycerol + UDP (R04377, EC 2.4.1.315). Catalysed by processive 1,2-diacylglycerol beta-glucosyltransferase: MLP_49230.
Digalactosyl-diacylglycerol => 1,2-Diacyl-3-beta-D-galactosyl-sn-glycerol. Digalactosyl-diacylglycerol + H2O <=> 1,2-Diacyl-3-beta-D-galactosyl-sn-glycerol + D-Galactose (R04470, EC 3.2.1.22). Catalysed by alpha-galactosidase: MLP_15110, MLP_15200, MLP_27720, aga (MLP_33590), MLP_45180.
Glycerone => Glycerone phosphate. Phosphoenolpyruvate + Glycerone <=> Pyruvate + Glycerone phosphate (R01012, EC 2.7.1.121). Catalysed by phosphoenolpyruvate---glycerone phosphotransferase subunit DhaK: dhaK (MLP_38540); phosphoenolpyruvate---glycerone phosphotransferase subunit DhaL: dhaL (MLP_38550).
D-Glyceraldehyde <=> D-Glycerate. D-Glyceraldehyde + NAD+ + H2O <=> D-Glycerate + NADH + H+ (R01752, EC 1.2.1.3). Catalysed by aldehyde dehydrogenase (NAD+): MLP_38330.
D-Glycerate => 2-Phospho-D-glycerate. D-Glycerate + ATP <=> 2-Phospho-D-glycerate + ADP (R08572, EC 2.7.1.165). Catalysed by glycerate 2-kinase: MLP_20470, MLP_42060.

This pathway is Glycerolipid metabolism - Microlunatus phosphovorus.
KEGG pathway mph00561
Class: Metabolism > Lipid metabolism
